AMP biosynthesis via salvage pathway in Qingshengfaniella alkalisoli

Class: Purine metabolism. Proteins placed by automatic annotation (unreviewed entries).

Sub-pathway: AMP from ADP
Step 1 of 1: adenylate kinase (EC 2.7.4.3). Genes: adk (FPZ52_00905, A0A5B8I517)
  AMP + ATP = 2 ADP [RHEA:12973]

Sub-pathway: AMP from adenine
Step 1 of 1: adenine phosphoribosyltransferase (EC 2.4.2.7). Genes: apt (FPZ52_07670, A0A5B8I7G1)
  AMP + diphosphate = 5-phospho-alpha-D-ribose 1-diphosphate + adenine [RHEA:16609]
